S-adenosyl-L-methionine biosynthesis in Oryza sativa

Class: Amino-acid biosynthesis. Proteins placed by automatic annotation (unreviewed entries).

Sub-pathway: S-adenosyl-L-methionine from L-methionine
Step 1 of 1: methionine adenosyltransferase (EC 2.5.1.6). Genes: sams (Q1H9B9)
  L-methionine + ATP + H2O = S-adenosyl-L-methionine + phosphate + diphosphate [RHEA:21080]
